Organism: Digitaria exilis
Source: MapMan bin assignment (PLAZA 5.0)

Component MCM9 (2):
Dexi4A01G0008350, Dexi4B01G0008710

MapMan bin: Cell cycle organisation > DNA replication > initiation > MCM8-9 auxiliary complex
Identifier: 13.2.2.2
Parent bin: Cell cycle organisation > DNA replication > initiation
Child terms with annotated genes: Cell cycle organisation > DNA replication > initiation > MCM8-9 auxiliary complex > component MCM9 (2)
